# Protein biosynthesis > ribosome biogenesis > small ribosomal subunit (SSU) > SSU processome > pre-40S ribosomal subunit nuclear assembly > assembly factor (FAP7)

Organism: Micromonas commoda
Source: MapMan bin assignment (PLAZA 5.0)

Genes assigned to this bin (1):
- MCO01G137

Identifier: 17.1.3.2.1.15
Parent bin: Protein biosynthesis > ribosome biogenesis > small ribosomal subunit (SSU) > SSU processome > pre-40S ribosomal subunit nuclear assembly
